A KEGG organism pathway
Organism: Caldicellulosiruptor obsidiansis (Prokaryotes > Bacteria > other Bacillota > Caldicellulosiruptor)
Derived from the reference map by orthology, which does not show that the pathway is active here.

Reaction sequence 1 (genes listed for only part of it):
1) GTP => 2,5-Diamino-6-(5-phospho-D-ribosylamino)pyrimidin-4(3H)-one. GTP + 4 H2O <=> Formate + 2,5-Diamino-6-(5-phospho-D-ribosylamino)pyrimidin-4(3H)-one + 2 Orthophosphate (R00425, EC 3.5.4.25). Catalysed by 3,4-dihydroxy 2-butanone 4-phosphate synthase / GTP cyclohydrolase II: COB47_0510.
2) 2,5-Diamino-6-(5-phospho-D-ribosylamino)pyrimidin-4(3H)-one => 5-Amino-6-(5'-phosphoribosylamino)uracil. 2,5-Diamino-6-(5-phospho-D-ribosylamino)pyrimidin-4(3H)-one + H2O <=> 5-Amino-6-(5'-phosphoribosylamino)uracil + Ammonia (R03459, EC 3.5.4.26). Catalysed by diaminohydroxyphosphoribosylaminopyrimidine deaminase / 5-amino-6-(5-phosphoribosylamino)uracil reductase: COB47_0512.
3) 5-Amino-6-(5'-phosphoribosylamino)uracil => 5-Amino-6-(5'-phospho-D-ribitylamino)uracil. 5-Amino-6-(5'-phospho-D-ribitylamino)uracil + NADP+ <=> 5-Amino-6-(5'-phosphoribosylamino)uracil + NADPH + H+ (R03458, EC 1.1.1.193). Catalysed by diaminohydroxyphosphoribosylaminopyrimidine deaminase / 5-amino-6-(5-phosphoribosylamino)uracil reductase: COB47_0512.
4) 5-Amino-6-(5'-phospho-D-ribitylamino)uracil => 5-Amino-6-(1-D-ribitylamino)uracil. Reaction R07280. No gene is listed for this step.
5) New starting compound: D-Ribulose 5-phosphate => L-3,4-Dihydroxybutan-2-one 4-phosphate. D-Ribulose 5-phosphate <=> L-3,4-Dihydroxybutan-2-one 4-phosphate + Formate (R07281, EC 4.1.99.12). Catalysed by 3,4-dihydroxy 2-butanone 4-phosphate synthase / GTP cyclohydrolase II: COB47_0510.
6) 5-Amino-6-(1-D-ribitylamino)uracil + L-3,4-Dihydroxybutan-2-one 4-phosphate => 6,7-Dimethyl-8-(D-ribityl)lumazine. 5-Amino-6-(1-D-ribitylamino)uracil + L-3,4-Dihydroxybutan-2-one 4-phosphate <=> 6,7-Dimethyl-8-(D-ribityl)lumazine + 2 H2O + Orthophosphate (R04457, EC 2.5.1.78). Catalysed by 6,7-dimethyl-8-ribityllumazine synthase: COB47_0509.
7) 6,7-Dimethyl-8-(D-ribityl)lumazine => Riboflavin. 2 6,7-Dimethyl-8-(D-ribityl)lumazine <=> Riboflavin + 5-Amino-6-(1-D-ribitylamino)uracil (R00066, EC 2.5.1.9). Catalysed by riboflavin synthase: COB47_0511.
8) Riboflavin => FMN. ATP + Riboflavin <=> ADP + FMN (R00549, EC 2.7.1.26). Catalysed by riboflavin kinase / FMN adenylyltransferase: COB47_1470.
9) FMN => FAD. ATP + FMN <=> Diphosphate + FAD (R00161, EC 2.7.7.2). Catalysed by riboflavin kinase / FMN adenylyltransferase: COB47_1470.

Further reactions:
  Dimethylallyl diphosphate => Dimethylallyl phosphate. Dimethylallyl diphosphate + H2O <=> Dimethylallyl phosphate + Orthophosphate (R12896, EC 3.6.1.-). Catalysed by ADP-ribose diphosphatase: COB47_1215.

The pathway described above: Riboflavin metabolism - Caldicellulosiruptor obsidiansis
KEGG pathway cob00740
Class: Metabolism > Metabolism of cofactors and vitamins
